Nucleotide excision repair - Larimichthys crocea (large yellow croaker)
KEGG pathway lco03420
Organism: Larimichthys crocea (large yellow croaker) (Eukaryotes > Animals > Fishes > other Teleostei)
Genes are placed on KEGG's reference pathway by orthology. The organism may not use every step.
Class: Genetic Information Processing > Replication and repair

Genes
  cdk7 (104921210): cyclin-dependent kinase 7 [K02202; EC 2.7.11.22, 2.7.11.23]
  pole (104921249): DNA polymerase epsilon catalytic subunit A [K02324; EC 2.7.7.7]
  pole2 (104932867): DNA polymerase epsilon subunit 2 isoform X1 [K02325; EC 2.7.7.7]
  pole3 (104937791): DNA polymerase epsilon subunit 3 [K02326; EC 2.7.7.7]
  pold1 (104930344): DNA polymerase delta catalytic subunit [K02327; EC 2.7.7.7]
  pold2 (104930658): DNA polymerase delta subunit 2 [K02328]
  polr2a (104923957): DNA-directed RNA polymerase II subunit RPB1 [K03006; EC 2.7.7.6]
  polr2l (104919212): DNA-directed RNA polymerases I, II, and III subunit RPABC5 [K03007]
  polr2j (104933136): DNA-directed RNA polymerase II subunit RPB11-a [K03008]
  polr2k (104918641): DNA-directed RNA polymerases I, II, and III subunit RPABC4 [K03009]
  polr2b (104939446): DNA-directed RNA polymerase II subunit RPB2 [K03010; EC 2.7.7.6]
  polr2c (104933577): DNA-directed RNA polymerase II subunit RPB3 [K03011]
  polr2d (104939357): DNA-directed RNA polymerase II subunit RPB4 [K03012]
  polr2eb (104930510): DNA-directed RNA polymerases I, II, and III subunit RPABC1 [K03013]
  polr2f (104932713): DNA-directed RNA polymerases I, II, and III subunit RPABC2 [K03014]
  polr2g (104919999): DNA-directed RNA polymerase II subunit RPB7 [K03015]
  polr2h (104927504): DNA-directed RNA polymerases I, II, and III subunit RPABC3 [K03016]
  polr2i (104921121): DNA-directed RNA polymerase II subunit RPB9 isoform X1 [K03017]
  gtf2h1 (104928840): general transcription factor IIH subunit 1 [K03141]
  104926566: general transcription factor IIH subunit 2-like isoform X1 [K03142]
  gtf2h3 (104920284): general transcription factor IIH subunit 3 [K03143]
  gtf2h4 (104931066): general transcription factor IIH subunit 4 [K03144]
  pold3 (104934997): DNA polymerase delta subunit 3 isoform X1 [K03504]
  pold4 (104937878): DNA polymerase delta subunit 4 [K03505]
  pole4 (104930480): DNA polymerase epsilon subunit 4 [K03506; EC 2.7.7.7]
  rbx1 (104932083): E3 ubiquitin-protein ligase RBX1 [K03868; EC 2.3.2.32]
  pcna (104921638): proliferating cell nuclear antigen [K04802]
  ccnh (104926812): cyclin-H [K06634]
  rpa1 (104923537): replication factor A1 [K07466]
  104929452: replication factor A1 [K07466]
  ddb2 (104922334): DNA damage-binding protein 2 [K10140]
  ercc8 (104922956): DNA excision repair protein ERCC-8 [K10570]
  cul4a (104920003): cullin-4B [K10609]
  ddb1 (109142342): DNA damage-binding protein 1 [K10610]
  rpa2 (104919561): replication factor A2 [K10739]
  104924892: replication factor A2 [K10739]
  rpa3 (104938493): replication factor A3 [K10740]
  lig1 (104926552): DNA ligase 1 [K10747; EC 6.5.1.1, 6.5.1.6, 6.5.1.7]
  rfc1 (104927676): replication factor C subunit 1 [K10754]
  rfc4 (104925468): replication factor C subunit 4 [K10755]
  rfc2 (104938028): replication factor C subunit 2 [K10755]
  rfc5 (104920669): replication factor C subunit 5 [K10756]
  rfc3 (104928210): replication factor C subunit 3 [K10756]
  xpc (104918357): xeroderma pigmentosum group C-complementing protein [K10838]
  rad23b (104928412): UV excision repair protein RAD23 [K10839]
  rad23aa (104928992): UV excision repair protein RAD23 [K10839]
  rad23ab (104940301): UV excision repair protein RAD23 [K10839]
  cetn2 (109138061): caltractin-like [K10840]
  ercc6 (104924264): DNA excision repair protein ERCC-6 [K10841]
  mnat1 (104921581): CDK-activating kinase assembly factor MAT1 [K10842]
  ercc3 (104918262): general transcription and DNA repair factor IIH helicase subunit XPB [K10843; EC 5.6.2.4]
  ercc2 (104931218): general transcription and DNA repair factor IIH helicase subunit XPD [K10844; EC 5.6.2.3]
  gtf2h5 (104931012): general transcription factor IIH subunit 5 [K10845]
  ercc5 (104922978): DNA excision repair protein ERCC-5 [K10846]
  xpa (104922321): DNA-repair protein complementing XP-A cells [K10847]
  ercc1 (104928744): DNA excision repair protein ERCC-1 [K10849]
  polr2m (109141148): protein GRINL1A [K21987]
  uvssa (104928743): UV-stimulated scaffold protein A [K23720]
